Pathway: RNA degradation - Clostridium taeniosporum
KEGG pathway ctae03018
Organism: Clostridium taeniosporum (Prokaryotes > Bacteria > Clostridia > Clostridium)
Projected from a reference pathway through KEGG orthologs, so not all of it need apply to this organism.
Class: Genetic Information Processing > Folding, sorting and degradation

[Genes]
  BGI42_12015: phosphopyruvate hydratase [K01689; EC 4.2.1.11]
  BGI42_05875: polyribonucleotide nucleotidyltransferase [K00962; EC 2.7.7.8]
  BGI42_15640: DEAD/DEAH box helicase [K11927; EC 5.6.2.7]
  rnr (BGI42_12000): ribonuclease R [K12573; EC 3.1.13.1]
  BGI42_14105: DEAD/DEAH box helicase [K05592; EC 5.6.2.7]
  BGI42_06130: ATP-dependent helicase [K05592; EC 5.6.2.7]
  BGI42_06125: ATP-dependent helicase [K05592; EC 5.6.2.7]
  BGI42_06265: ATP-dependent helicase [K05592; EC 5.6.2.7]
  recQ (BGI42_12195): DNA helicase RecQ [K03654; EC 5.6.2.4]
  recQ (BGI42_08990): DNA helicase RecQ [K03654; EC 5.6.2.4]
  BGI42_02155: transcription termination factor Rho [K03628]
  rny (BGI42_05920): ribonuclease Y [K18682; EC 3.1.-.-]
  BGI42_05375: ribonuclease J [K12574; EC 3.1.-.-]
  BGI42_06785: ribonuclease J [K12574; EC 3.1.-.-]
  pfkA (BGI42_13300): 6-phosphofructokinase [K00850; EC 2.7.1.11]
  BGI42_04260: molecular chaperone DnaK [K04043]
  groL (BGI42_01740): molecular chaperone GroEL [K04077; EC 5.6.1.7]
  hfq (BGI42_07695): RNA chaperone Hfq [K03666]
